One subsystem of EMBL GEMs Leeuwenhoekiella blandensis MED217, a genome-scale metabolic model of Leeuwenhoekiella blandensis MED217: 67 reactions and 3 genes.
The model file names no subsystems; reactions are grouped by the subsystem or pathway that their identifiers have in BiGG, VMH, KEGG or MetaCyc, so a group may be only a fragment of its pathway.

- 3 Hydroxyphenylacetic acid [extracellular space] <=> 3 Hydroxyphenylacetic acid [periplasm]. 3 hydroxyphenylacetic acid transport via diffusion extracellular to periplasm, encoded by MED217_RS00370 [WP_009778471_1].
- 5-Dehydro-D-gluconate [extracellular space] <=> 5-Dehydro-D-gluconate [periplasm]. 5-Dehydro-D-gluconate transport via diffusion (extracellular to periplasm), no gene assigned.
- Acetate [extracellular space] <=> Acetate [periplasm]. Acetate transport via diffusion (extracellular to periplasm), encoded by MED217_RS00050 [WP_009778406_1] or MED217_RS07565 [WP_009779908_1].
- D-Alanyl-D-alanine [extracellular space] <=> D-Alanyl-D-alanine [periplasm]. D-alanyl-D-alanine (DalaDala) transport via diffusion (extracellular to periplasm), no gene assigned.
- L-Asparagine [extracellular space] <=> L-Asparagine [periplasm]. L-asparagine transport via diffusion (extracellular to periplasm), no gene assigned.
- Arsenite [extracellular space] <=> Arsenite [periplasm]. Arsenite transport via diffusion (extracellular to periplasm), no gene assigned.
- Butyrate (n-C4:0) [extracellular space] <=> Butyrate (n-C4:0) [periplasm]. Butyrate transport via diffusion (extracellular to periplasm), encoded by MED217_RS00050 [WP_009778406_1] or MED217_RS07565 [WP_009779908_1].
- Calcium [extracellular space] <=> Calcium [periplasm]. Calcium (Ca+2) transport via diffusion (extracellular to periplasm) (EC 3.6.3.8), encoded by MED217_RS00050 [WP_009778406_1] or MED217_RS07565 [WP_009779908_1].
- Cadmium [extracellular space] <=> Cadmium [periplasm]. Cadmium (Cd+2) transport via diffusion (extracellular to periplasm), encoded by MED217_RS00050 [WP_009778406_1] or MED217_RS07565 [WP_009779908_1].
- Cys-Gly [extracellular space] <=> Cys-Gly [periplasm]. L-Cysteinylglycine transport via diffusion (extracellular to periplasm), no gene assigned.
- Choline [extracellular space] <=> Choline [periplasm]. Choline transport via diffusion (extracellular to periplasm), no gene assigned.
- Cellobiose [extracellular space] <=> Cellobiose [periplasm]. Cellobiose transport transport via diffusion extracellular to periplasm, encoded by MED217_RS00370 [WP_009778471_1].
- Cellobiose [periplasm] => Cellobiose [cytosol]. Cellobiose transport via permease, no gene assigned.
- Chloride [extracellular space] <=> Chloride [periplasm]. Chloride (Cl-1) transport via diffusion (extracellular to periplasm), encoded by MED217_RS00050 [WP_009778406_1] or MED217_RS07565 [WP_009779908_1].
- CO2 [extracellular space] <=> CO2 [periplasm]. CO2 transport via diffusion (extracellular to periplasm), encoded by MED217_RS00050 [WP_009778406_1] or MED217_RS07565 [WP_009779908_1].
- Co2+ [extracellular space] <=> Co2+ [periplasm]. Cobalt (Co+2) transport via diffusion (extracellular to periplasm), encoded by MED217_RS00050 [WP_009778406_1] or MED217_RS07565 [WP_009779908_1].
- Cu2+ [extracellular space] <=> Cu2+ [periplasm]. Copper (Cu+2) transport via diffusion (extracellular to periplasm), encoded by MED217_RS00050 [WP_009778406_1] or MED217_RS07565 [WP_009779908_1].
- Cu+ [extracellular space] <=> Cu+ [periplasm]. Copper (Cu+1) transport via diffusion (extracellular to periplasm), encoded by MED217_RS00050 [WP_009778406_1] or MED217_RS07565 [WP_009779908_1].
- D Arabinose [extracellular space] <=> D Arabinose [periplasm]. D-arabinose transport via diffusion (extracellular to periplasm), encoded by MED217_RS00370 [WP_009778471_1].
- Deoxyribose [extracellular space] <=> Deoxyribose [periplasm]. Deoxyribose transport via diffusion extracellular to periplasm, no gene assigned.
- Ethanol [extracellular space] <=> Ethanol [periplasm]. Ethanol transport via diffusion (extracellular to periplasm), encoded by MED217_RS00050 [WP_009778406_1] or MED217_RS07565 [WP_009779908_1].
- Fe2+ [extracellular space] <=> Fe2+ [periplasm]. Iron (II) transport via diffusion (extracellular to periplasm), encoded by MED217_RS00050 [WP_009778406_1] or MED217_RS07565 [WP_009779908_1].
- Fe3+ [extracellular space] <=> Fe3+ [periplasm]. Iron (III) transport via diffusion (extracellular to periplasm), encoded by MED217_RS00050 [WP_009778406_1] or MED217_RS07565 [WP_009779908_1].
- Formate [extracellular space] <=> Formate [periplasm]. Formate transport via diffusion (extracellular to periplasm), encoded by MED217_RS00050 [WP_009778406_1] or MED217_RS07565 [WP_009779908_1].
- L-Fucose [extracellular space] <=> L-Fucose [periplasm]. L-fucose transport via diffusion (extracellular to periplasm), no gene assigned.
- Sn-Glycero-3-phosphoethanolamine [extracellular space] <=> Sn-Glycero-3-phosphoethanolamine [periplasm]. Glycero-3-phosphoethanolamine transport via diffusion (extracellular to periplasm), no gene assigned.
- D-Galactose [extracellular space] <=> D-Galactose [periplasm]. D-galactose transport via diffusion (extracellular to periplasm), no gene assigned.
- D-Galacturonate [extracellular space] <=> D-Galacturonate [periplasm]. D-galacturonate transport via diffusion (extracellular to periplasm), encoded by MED217_RS00050 [WP_009778406_1] or MED217_RS07565 [WP_009779908_1].
- D-Glucuronate [extracellular space] <=> D-Glucuronate [periplasm]. D-glucuronat transport via diffusion (extracellular to periplasm), encoded by MED217_RS00050 [WP_009778406_1] or MED217_RS07565 [WP_009779908_1].
- L-Glutamine [extracellular space] <=> L-Glutamine [periplasm]. L-glutamine transport via diffusion (extracellular to periplasm), no gene assigned.
- Glycerol 3-phosphate [extracellular space] <=> Glycerol 3-phosphate [periplasm]. Glycerol-3-phosphate transport via diffusion (extracellular to periplasm), no gene assigned.
- Glycerol [extracellular space] <=> Glycerol [periplasm]. Glycerol transport via diffusion (extracellular to periplasm), encoded by MED217_RS00050 [WP_009778406_1] or MED217_RS07565 [WP_009779908_1].
- Reduced glutathione [extracellular space] <=> Reduced glutathione [periplasm]. Glutathione transport via diffusion (extracellular to periplasm), no gene assigned.
- H2O [extracellular space] <=> H2O [periplasm]. H2O transport via diffusion (extracellular to periplasm), encoded by MED217_RS00050 [WP_009778406_1] or MED217_RS07565 [WP_009779908_1] (can also be spontaneous).
- Hydrogen sulfide [extracellular space] <=> Hydrogen sulfide [periplasm]. H2s transport via diffusion (extracellular to periplasm), no gene assigned.
- H2 [extracellular space] <=> H2 [periplasm]. Hydrogen transport via diffusion (extracellular to periplasm), encoded by MED217_RS00050 [WP_009778406_1] or MED217_RS07565 [WP_009779908_1].
- H+ [extracellular space] <=> H+ [periplasm]. Proton transport via diffusion (extracellular to periplasm), encoded by MED217_RS00050 [WP_009778406_1] or MED217_RS07565 [WP_009779908_1].
- Hypoxanthine [extracellular space] <=> Hypoxanthine [periplasm]. Hypoxanthine transport via diffusion (extracellular to periplasm), encoded by MED217_RS00050 [WP_009778406_1] or MED217_RS07565 [WP_009779908_1].
- L-Idonate [extracellular space] <=> L-Idonate [periplasm]. L-idonate transport via diffusion (extracellular to periplasm), no gene assigned.
- L-Isoleucine [extracellular space] <=> L-Isoleucine [periplasm]. L-isoleucine transport via diffusion (extracellular to periplasm), encoded by MED217_RS00050 [WP_009778406_1] or MED217_RS07565 [WP_009779908_1].
- Myo-Inositol [extracellular space] <=> Myo-Inositol [periplasm]. Inositol transport via diffusion (extracellular to periplasm), no gene assigned.
- Potassium [extracellular space] <=> Potassium [periplasm]. Potassium transport via diffusion (extracellular to periplasm), encoded by MED217_RS00050 [WP_009778406_1] or MED217_RS07565 [WP_009779908_1].
- L-alanine-L-glutamate [extracellular space] <=> L-alanine-L-glutamate [periplasm]. L-alanyl-L-glutamate transport via diffusion (extracellular to periplasm), no gene assigned.
- L-Leucine [extracellular space] <=> L-Leucine [periplasm]. L-leucine transport via diffusion (extracellular to periplasm), encoded by MED217_RS00050 [WP_009778406_1] or MED217_RS07565 [WP_009779908_1].
- Methanol [extracellular space] <=> Methanol [periplasm]. Methanol transport via diffusion (extracellular to periplasm), encoded by MED217_RS00050 [WP_009778406_1] or MED217_RS07565 [WP_009779908_1].
- Magnesium [extracellular space] <=> Magnesium [periplasm]. Magnesium (Mg+2) transport via diffusion (extracellular to periplasm), encoded by MED217_RS00050 [WP_009778406_1] or MED217_RS07565 [WP_009779908_1].
- Mn2+ [extracellular space] <=> Mn2+ [periplasm]. Manganese (Mn+2) transport via diffusion (extracellular to periplasm), encoded by MED217_RS00050 [WP_009778406_1] or MED217_RS07565 [WP_009779908_1].
- Molybdate [extracellular space] <=> Molybdate [periplasm]. Molybdate transport via diffusion (extracellular to periplasm), encoded by MED217_RS00050 [WP_009778406_1] or MED217_RS07565 [WP_009779908_1].
- Sodium [extracellular space] <=> Sodium [periplasm]. Sodium transport via diffusion (extracellular to periplasm), encoded by MED217_RS00050 [WP_009778406_1] or MED217_RS07565 [WP_009779908_1].
- Ammonium [extracellular space] <=> Ammonium [periplasm]. Ammonia transport via diffusion (extracellular to periplasm), encoded by MED217_RS00050 [WP_009778406_1] or MED217_RS07565 [WP_009779908_1] (can also be spontaneous).
- Nickel [extracellular space] <=> Nickel [periplasm]. Nickel transport via diffusion (extracellular to periplasm), encoded by MED217_RS00050 [WP_009778406_1] or MED217_RS07565 [WP_009779908_1].
- Nitrite [extracellular space] <=> Nitrite [periplasm]. Nitrite transport via diffusion (extracellular to periplasm), encoded by MED217_RS00050 [WP_009778406_1] or MED217_RS07565 [WP_009779908_1].
- Nitrate [extracellular space] <=> Nitrate [periplasm]. Nitrate transport via diffusion (extracellular to periplasm), encoded by MED217_RS00050 [WP_009778406_1] or MED217_RS07565 [WP_009779908_1].
- Phosphate [extracellular space] <=> Phosphate [periplasm]. Phosphate transport via diffusion (extracellular to periplasm), encoded by MED217_RS00050 [WP_009778406_1] or MED217_RS07565 [WP_009779908_1].
- Propionate (n-C3:0) [extracellular space] <=> Propionate (n-C3:0) [periplasm]. Propionate transport via diffusion, encoded by MED217_RS00050 [WP_009778406_1] or MED217_RS07565 [WP_009779908_1].
- L-Prolinylglycine [extracellular space] <=> L-Prolinylglycine [periplasm]. L-Prolinylglycine transport via diffusion (extracellular to periplasm), no gene assigned.
- Pyruvate [extracellular space] <=> Pyruvate [periplasm]. Pyruvate transport via diffusion (extracellular to periplasm), encoded by MED217_RS00050 [WP_009778406_1] or MED217_RS07565 [WP_009779908_1].
- Sulfite [extracellular space] <=> Sulfite [periplasm]. Sulfite transport via diffusion (extracellular to periplasm), encoded by MED217_RS00050 [WP_009778406_1] or MED217_RS07565 [WP_009779908_1].
- Sulfate [extracellular space] <=> Sulfate [periplasm]. Sulfate transport via diffusion (extracellular to periplasm), encoded by MED217_RS00050 [WP_009778406_1] or MED217_RS07565 [WP_009779908_1].
- D-tartrate [extracellular space] <=> D-tartrate [periplasm]. D-tartrate transport via diffusion (extracellular to periplasm), no gene assigned.
- Taurine [extracellular space] <=> Taurine [periplasm]. Taurine transport via diffusion (extracellular to periplasm), encoded by MED217_RS00050 [WP_009778406_1] or MED217_RS07565 [WP_009779908_1].
- Trehalose [extracellular space] <=> Trehalose [periplasm]. Trehalose transport via diffusion (extracellular to periplasm), no gene assigned.
- Thiosulfate [extracellular space] <=> Thiosulfate [periplasm]. Thiosulfate transport via diffusion (extracellular to periplasm), encoded by MED217_RS00050 [WP_009778406_1] or MED217_RS07565 [WP_009779908_1].
- L-Valine [extracellular space] <=> L-Valine [periplasm]. L-valine transport via diffusion (extracellular to periplasm), encoded by MED217_RS00050 [WP_009778406_1] or MED217_RS07565 [WP_009779908_1].
- D-Xylose [extracellular space] <=> D-Xylose [periplasm]. D-xylose transport via diffusion (extracellular to periplasm), no gene assigned.
- L-Xylulose [extracellular space] <=> L-Xylulose [periplasm]. L-xylulose transport via diffusion (extracellular to periplasm), no gene assigned.
- Zinc [extracellular space] <=> Zinc [periplasm]. Zinc (Zn+2) transport via diffusion (extracellular to periplasm), encoded by MED217_RS00050 [WP_009778406_1] or MED217_RS07565 [WP_009779908_1].

Genes: MED217_RS00370, MED217_RS00050, MED217_RS07565

Subsystem: Transport, Outer Membrane Porin